A KEGG organism pathway
Organism: Arcobacter cloacae (Prokaryotes > Bacteria > Campylobacterota > Arcobacter)
Genes are placed on KEGG's reference pathway by orthology. The organism may not use every step.

Reactions
* di-trans,poly-cis-Undecaprenyl diphosphate => di-trans,poly-cis-Undecaprenyl phosphate. di-trans,poly-cis-Undecaprenyl diphosphate + H2O <=> di-trans,poly-cis-Undecaprenyl phosphate + Orthophosphate (R05627, EC 3.6.1.27). Catalysed by undecaprenyl-diphosphatase: bacA2 (ACLO_2305), bacA1 (ACLO_0258).

The pathway described above: Teichoic acid biosynthesis - Arcobacter cloacae
KEGG pathway aclo00552
Class: Metabolism > Glycan biosynthesis and metabolism
